L-histidine biosynthesis in Elizabethkingia meningoseptica

Class: Amino-acid biosynthesis. Proteins placed by automatic annotation (unreviewed entries).

Sub-pathway: L-histidine from 5-phospho-alpha-D-ribose 1-diphosphate
Step 1 of 9: ATP phosphoribosyltransferase (EC 2.4.2.17). Genes: hisG (BMF97_05470, A0A1V3U2G3)
  1-(5-phospho-beta-D-ribosyl)-ATP + diphosphate = 5-phospho-alpha-D-ribose 1-diphosphate + ATP [RHEA:18473]
Step 3 of 9: phosphoribosyl-AMP cyclohydrolase (EC 3.5.4.19); phosphoribosyl-ATP diphosphatase (EC 3.6.1.31). Genes: hisI (BMF97_05420, A0A1V3U2F3)
  1-(5-phospho-beta-D-ribosyl)-5'-AMP + H2O = 1-(5-phospho-beta-D-ribosyl)-5-[(5-phospho-beta-D-ribosylamino)methylideneamino]imidazole-4-carboxamide [RHEA:20049]
  1-(5-phospho-beta-D-ribosyl)-ATP + H2O = 1-(5-phospho-beta-D-ribosyl)-5'-AMP + diphosphate + H(+) [RHEA:22828]
Step 4 of 9: 1-(5-phosphoribosyl)-5-[(5-phosphoribosylamino)methylideneamino]imidazole-4-carboxamide isomerase (EC 5.3.1.16). Genes: hisA (BMF97_05435, A0A1V3U243)
  1-(5-phospho-beta-D-ribosyl)-5-[(5-phospho-beta-D-ribosylamino)methylideneamino]imidazole-4-carboxamide = 5-[(5-phospho-1-deoxy-D-ribulos-1-ylimino)methylamino]-1-(5-phospho-beta-D-ribosyl)imidazole-4-carboxamide [RHEA:15469]
Step 5 of 9: imidazole glycerol-phosphate synthase (EC 4.3.2.10). Genes: BMF97_15040 (A0A1T3IKN9), hisF (BMF97_05425, A0A1V3U231)
  5-[(5-phospho-1-deoxy-D-ribulos-1-ylimino)methylamino]-1-(5-phospho-beta-D-ribosyl)imidazole-4-carboxamide + L-glutamine = D-erythro-1-(imidazol-4-yl)glycerol 3-phosphate + 5-amino-1-(5-phospho-beta-D-ribosyl)imidazole-4-carboxamide + L-glutamate + H(+) [RHEA:24793]
Step 5 of 9: imidazole glycerol-phosphate synthase (EC 4.3.2.10); glutaminase (EC 3.5.1.2). Genes: hisH (BMF97_15045, A0A1T3FHE5), hisH (BMF97_05445, A0A1V3U230)
  5-[(5-phospho-1-deoxy-D-ribulos-1-ylimino)methylamino]-1-(5-phospho-beta-D-ribosyl)imidazole-4-carboxamide + L-glutamine = D-erythro-1-(imidazol-4-yl)glycerol 3-phosphate + 5-amino-1-(5-phospho-beta-D-ribosyl)imidazole-4-carboxamide + L-glutamate + H(+) [RHEA:24793]
  L-glutamine + H2O = L-glutamate + NH4(+) [RHEA:15889]
Step 6 of 9: imidazoleglycerol-phosphate dehydratase (EC 4.2.1.19); histidinol-phosphatase (EC 3.1.3.15). Genes: hisB (BMF97_05450, A0A1V3U235)
  D-erythro-1-(imidazol-4-yl)glycerol 3-phosphate = 3-(imidazol-4-yl)-2-oxopropyl phosphate + H2O [RHEA:11040]
  L-histidinol phosphate + H2O = L-histidinol + phosphate [RHEA:14465]
Step 7 of 9: histidinol-phosphate transaminase (EC 2.6.1.9). Genes: hisC (BMF97_05460, A0A1T3F8F6)
  L-histidinol phosphate + 2-oxoglutarate = 3-(imidazol-4-yl)-2-oxopropyl phosphate + L-glutamate [RHEA:23744]
Step 9 of 9: histidinol dehydrogenase (EC 1.1.1.23). Genes: hisD (BMF97_05465, A0A1T3F831)
  L-histidinol + 2 NAD(+) + H2O = L-histidine + 2 NADH + 3 H(+) [RHEA:20641]
